AGORA2 Aeromonas caviae FDAARGOS 75, a genome-scale metabolic model of Aeromonas caviae FDAARGOS 75: subsystems with one or two reactions

- 3-hydroxypropanoyl-CoA(4-) <=> H2O + acryloyl-CoA(4-) in the cytosol. 3-Hydroxypropionyl-CoA hydro-lyase, encoded by Aeromonas_caviae_FDAARGOS_75__.RAST.CDS.3005 or Aeromonas_caviae_FDAARGOS_75__.RAST.CDS.3104 or Aeromonas_caviae_FDAARGOS_75__.RAST.CDS.3089 or Aeromonas_caviae_FDAARGOS_75__.RAST.CDS.1543 or Aeromonas_caviae_FDAARGOS_75__.RAST.CDS.707.
Subsystem: Carbon fixation pathways in prokaryotes

- 4-nitrophenyl phosphate(2-) + H2O => H+ + phosphate + 4-Hydroxynitrobenzene, p-Nitrophenol in the cytosol. 4-Nitrophenyl phosphate phosphohydrolase (EC 3.1.3.1, 3.1.3.2, 3.1.3.41), encoded by Aeromonas_caviae_FDAARGOS_75__.RAST.CDS.2361 or Aeromonas_caviae_FDAARGOS_75__.RAST.CDS.2360.
Subsystem: Aminobenzoate degradation

- 2-Carboxy-2,5-dihydro-5-oxofuran-2-acetate + H+ => 5-Oxo-4,5-dihydrofuran-2-acetate + CO2 in the cytosol. 4-carboxymuconolactone decarboxylase (EC 4.1.1.44), encoded by Aeromonas_caviae_FDAARGOS_75__.RAST.CDS.184.
- 5-Oxo-4,5-dihydrofuran-2-acetate + H2O => 3-Oxoadipate + H+ in the cytosol. 3-oxoadipate enol-lactone hydrolase (EC 3.1.1.24), encoded by Aeromonas_caviae_FDAARGOS_75__.RAST.CDS.3535 or Aeromonas_caviae_FDAARGOS_75__.RAST.CDS.3607.
Subsystem: Benzoate degradation

- dTTP + D-Glucose 1-phosphate + H+ => dTDP-glucose(2-) + Diphosphate in the cytosol. Glucose-1-Phosphate Thymidylyltransferase (EC 2.7.7.24), encoded by Aeromonas_caviae_FDAARGOS_75__.RAST.CDS.2265 or Aeromonas_caviae_FDAARGOS_75__.RAST.CDS.2278.
- dTDP-glucose(2-) => dTDP-4-dehydro-6-deoxy-alpha-D-glucose(2-) + H2O in the cytosol. DTDPglucose 4, 6-Dehydratase (EC 4.2.1.46), encoded by Aeromonas_caviae_FDAARGOS_75__.RAST.CDS.1719 or Aeromonas_caviae_FDAARGOS_75__.RAST.CDS.2264.
Subsystem: Nucleotide sugar metabolism

- L-Glutamyl-tRNA(Glu) + H+ + NADPH => L-Glutamate 1-semialdehyde + NADP+ + tRNA (Glu) in the cytosol. glutamyl-tRNA reductase (EC 1.2.1.70), encoded by Aeromonas_caviae_FDAARGOS_75__.RAST.CDS.3867.
- ATP + L-glutamate + tRNA (Glu) => AMP + L-Glutamyl-tRNA(Glu) + Diphosphate in the cytosol. Glutamyl-tRNA synthetase (EC 6.1.1.17), encoded by Aeromonas_caviae_FDAARGOS_75__.RAST.CDS.4124 or Aeromonas_caviae_FDAARGOS_75__.RAST.CDS.4123 or Aeromonas_caviae_FDAARGOS_75__.RAST.CDS.4122.
Subsystem: tRNA Charging

- GTP + H2O => 7,8-dihydroneopterin 3-triphosphate(4-) + Formate + H+ in the cytosol. GTP Cyclohydrolase I (EC 3.5.4.16), encoded by Aeromonas_caviae_FDAARGOS_75__.RAST.CDS.3602.
- 4a-hydroxytetrahydrobiopterin => 6,7-dihydrobiopterin + H2O in the cytosol. Tetrahydrobiopterin-4A-Carbinolamine Dehydratase, encoded by Aeromonas_caviae_FDAARGOS_75__.RAST.CDS.3153.
Subsystem: Tetrahydrobiopterin metabolism

- CO2 + H2O <=> H+ + Bicarbonate in the cytosol. Carboxylic Acid Dissociation (EC 4.2.1.1), encoded by Aeromonas_caviae_FDAARGOS_75__.RAST.CDS.4078 or Aeromonas_caviae_FDAARGOS_75__.RAST.CDS.1101.
Subsystem: Miscellaneous

- ATP [cytosol] + H2O [cytosol] + potassium [periplasm] => ADP [cytosol] + H+ [periplasm] + potassium [cytosol] + phosphate [cytosol]. H+/K+ Gastric/Non-Gastric P-ATPase And ABC ATPase, periplasmatic (EC 3.6.3.10, 3.6.3.12), no gene assigned.
- 2 H+ [periplasm] + NADH [cytosol] + NADP+ [cytosol] => 2 H+ [cytosol] + NAD+ [cytosol] + NADPH [cytosol]. NAD(P) transhydrogenase, periplasmatic (EC 1.6.1.1), no gene assigned.
Subsystem: Drug metabolism

- H2O + Isochorismate => 2,3-Dihydro-2,3-dihydroxybenzoate + Pyruvate in the cytosol. isochorismatase (EC 3.3.2.1), encoded by Aeromonas_caviae_FDAARGOS_75__.RAST.CDS.1728 or Aeromonas_caviae_FDAARGOS_75__.RAST.CDS.3950 or Aeromonas_caviae_FDAARGOS_75__.RAST.CDS.2515 or Aeromonas_caviae_FDAARGOS_75__.RAST.CDS.717.
Subsystem: Biosynthesis of siderophore group nonribosomal peptides

- NADH + 2 Nitric oxide + 2 O2 => H+ + NAD+ + 2 Nitrate in the cytosol. nitric oxide dioxygenase (EC 1.14.12.17), encoded by Aeromonas_caviae_FDAARGOS_75__.RAST.CDS.1436.
- NADPH + 2 Nitric oxide + 2 O2 => H+ + NADP+ + 2 Nitrate in the cytosol. nitric oxide dioxygenase (EC 1.14.12.17), encoded by Aeromonas_caviae_FDAARGOS_75__.RAST.CDS.1436.
Subsystem: Nitrogen metabolism

- H2O + Diphosphate => H+ + 2 phosphate in the cytosol. Inorganic Diphosphatase (EC 3.6.1.1), encoded by Aeromonas_caviae_FDAARGOS_75__.RAST.CDS.68.
Subsystem: Oxidative phosphorylation

- NADP+ + Protein dithiol <=> H+ + NADPH + Protein disulfide in the cytosol. NADPH protein-disulfide oxidoreductase, encoded by Aeromonas_caviae_FDAARGOS_75__.RAST.CDS.146.
- H2O + Peptide-L-methionine + Oxidized thioredoxin <=> Peptide-L-methionine (R)-S-oxide + Reduced thioredoxin in the cytosol. Peptide-methionine thioredoxin-disulfide S-oxidoreductase, encoded by Aeromonas_caviae_FDAARGOS_75__.RAST.CDS.1570.
Subsystem: Others

- ATP + Lipoate <=> lipoyl-AMP(1-) + Diphosphate in the cytosol. RE1944 (EC 2.3.1.65), encoded by Aeromonas_caviae_FDAARGOS_75__.RAST.CDS.2008 or Aeromonas_caviae_FDAARGOS_75__.RAST.CDS.2182.
Subsystem: Lipoate metabolism

- ATP + H2O + Selenide => AMP + phosphate + Selenophosphate in the cytosol. Selenophosphate Synthase (EC 2.7.9.3), encoded by Aeromonas_caviae_FDAARGOS_75__.RAST.CDS.2954.
Subsystem: Selenoamino acid metabolism